Tricarboxylic acid cycle in Ornithinimicrobium humiphilum

Class: Carbohydrate metabolism. Proteins placed by automatic annotation (unreviewed entries).

Sub-pathway: (S)-malate from fumarate
Step 1 of 1: fumarate hydratase (EC 4.2.1.2). Genes: fumC (FB476_2057, A0A543KQ26)
  (S)-malate = fumarate + H2O [RHEA:12460]

Sub-pathway: isocitrate from oxaloacetate
Step 1 of 2: citrate synthase (unknown stereospecificity) (EC 2.3.3.16); citrate (Si)-synthase (EC 2.3.3.1). Genes: FB476_0831 (A0A543KLM5), FB476_2437 (A0A543KR48)
  oxaloacetate + acetyl-CoA + H2O = citrate + CoA + H(+) [RHEA:16845]
Step 2 of 2: aconitate hydratase (EC 4.2.1.3). Genes: FB476_1447 (A0A543KNC2)
  citrate = D-threo-isocitrate [RHEA:10336]

Sub-pathway: succinyl-CoA from 2-oxoglutarate (dehydrogenase route)
Step 1 of 1: dihydrolipoyllysine-residue succinyltransferase (EC 2.3.1.61); oxoglutarate dehydrogenase (succinyl-transferring) (EC 1.2.4.2). Genes: FB476_0805 (A0A543KLJ3)
  N(6)-[(R)-dihydrolipoyl]-L-lysyl-[protein] + succinyl-CoA = N(6)-[(R)-S(8)-succinyldihydrolipoyl]-L-lysyl-[protein] + CoA [RHEA:15213]
  N(6)-[(R)-lipoyl]-L-lysyl-[protein] + 2-oxoglutarate + H(+) = N(6)-[(R)-S(8)-succinyldihydrolipoyl]-L-lysyl-[protein] + CO2 [RHEA:12188]

Sub-pathway: succinate from succinyl-CoA (ligase route)
Step 1 of 1: succinate--CoA ligase (ADP-forming) (EC 6.2.1.5); succinate--CoA ligase (GDP-forming) (EC 6.2.1.4). Genes: sucC (FB476_2359, A0A543KQV4), sucD (FB476_2358, A0A543KQV6)
  succinate + ATP + CoA = succinyl-CoA + ADP + phosphate [RHEA:17661]
  GTP + succinate + CoA = succinyl-CoA + GDP + phosphate [RHEA:22120]

Not placed at a step:
Other members. Genes: FB476_0832 (A0A543KLL9)
